# Lipid metabolism > fatty acid biosynthesis > citrate shuttle > ATP-dependent citrate lyase heterodimer > alpha chain

Organism: Chlamydomonas reinhardtii
Source: MapMan bin assignment (PLAZA 5.0)

Genes assigned to this bin (1):
- CHLRE_05g241850v5 (uncharacterized protein)

Identifier: 5.1.1.2.1
Parent bin: Lipid metabolism > fatty acid biosynthesis > citrate shuttle > ATP-dependent citrate lyase heterodimer
